Organism: Chara braunii
Source: MapMan bin assignment (PLAZA 5.0)

Component (2):
CBR_g12056, CBR_g12710

Component Sec24 (3):
CBR_g52686 CBR_g26046 CBR_g39318

MapMan bin: Vesicle trafficking > ER export trafficking > Coat protein II (COPII) coatomer machinery > coat protein complex > Sec23/24 cargo adaptor subcomplex
Identifier: 22.1.1.1.3
Parent bin: Vesicle trafficking > ER export trafficking > Coat protein II (COPII) coatomer machinery > coat protein complex
Child terms with annotated genes: Vesicle trafficking > ER export trafficking > Coat protein II (COPII) coatomer machinery > coat protein complex > Sec23/24 cargo adaptor subcomplex > component Sec23 (2); Vesicle trafficking > ER export trafficking > Coat protein II (COPII) coatomer machinery > coat protein complex > Sec23/24 cargo adaptor subcomplex > component Sec24 (3)
